A KEGG organism pathway
Organism: Fusobacterium watanabei (Prokaryotes > Bacteria > Fusobacteriota > Fusobacterium)
Genes are placed on KEGG's reference pathway by orthology. The organism may not use every step.
Only part of this genome's gene assignments is listed here.

Reaction sequence 1 (genes listed for only part of it):
Step 1: D-Ribulose 5-phosphate <=> D-Arabinose 5-phosphate. Reaction R01530.
Step 2: D-Arabinose 5-phosphate => 3-Deoxy-D-manno-octulosonate 8-phosphate. 3-Deoxy-D-manno-octulosonate 8-phosphate + Orthophosphate <=> Phosphoenolpyruvate + D-Arabinose 5-phosphate + H2O (R03254, EC 2.5.1.55). Catalysed by 2-dehydro-3-deoxyphosphooctonate aldolase (KDO 8-P synthase): kdsA (CCUG74246_04885).
Step 3: 3-Deoxy-D-manno-octulosonate 8-phosphate => 3-Deoxy-D-manno-octulosonate. 3-Deoxy-D-manno-octulosonate 8-phosphate + H2O <=> 3-Deoxy-D-manno-octulosonate + Orthophosphate (R03350, EC 3.1.3.45). Catalysed by 3-deoxy-D-manno-octulosonate 8-phosphate phosphatase (KDO 8-P phosphatase): kdsC (CCUG74246_03990).
Step 4: 3-Deoxy-D-manno-octulosonate => CMP-3-deoxy-D-manno-octulosonate. CTP + 3-Deoxy-D-manno-octulosonate <=> Diphosphate + CMP-3-deoxy-D-manno-octulosonate (R03351, EC 2.7.7.38). Catalysed by 3-deoxy-manno-octulosonate cytidylyltransferase (CMP-KDO synthetase): kdsB (CCUG74246_07005).

Reaction sequence 2 (genes listed for only part of it):
Step 1: Sedoheptulose 7-phosphate <=> D-glycero-beta-D-manno-Heptose 7-phosphate (R05645, EC 5.3.1.28). Catalysed by D-sedoheptulose 7-phosphate isomerase: gmhA (CCUG74246_08840).
Step 2: D-glycero-beta-D-manno-Heptose 7-phosphate => D-glycero-beta-D-manno-Heptose 1,7-bisphosphate. Reaction R05646.
Step 3: D-glycero-beta-D-manno-Heptose 1,7-bisphosphate => D-glycero-beta-D-manno-Heptose 1-phosphate. Reaction R05647.
Step 4: D-glycero-beta-D-manno-Heptose 1-phosphate => ADP-D-glycero-beta-D-manno-heptose. ATP + D-glycero-beta-D-manno-Heptose 1-phosphate <=> Diphosphate + ADP-D-glycero-beta-D-manno-heptose (R05644, EC 2.7.7.70). Catalysed by D-glycero-beta-D-manno-heptose 1-phosphate adenylyltransferase: rfaE (CCUG74246_07555).
Step 5: ADP-D-glycero-beta-D-manno-heptose <=> ADP-L-glycero-beta-D-manno-heptose (R05176, EC 5.1.3.20). Catalysed by ADP-L-glycero-D-manno-heptose 6-epimerase: rfaD (CCUG74246_01530).

Further reactions:
  dTDP-glucose => dTDP-4-oxo-6-deoxy-D-glucose. dTDP-glucose <=> dTDP-4-oxo-6-deoxy-D-glucose + H2O (R06513, EC 4.2.1.46). Catalysed by dTDP-glucose 4,6-dehydratase: rfbB (CCUG74246_01410).
  dTDP-4-dehydro-beta-L-rhamnose => dTDP-L-rhamnose. dTDP-L-rhamnose + NADP+ <=> dTDP-4-dehydro-beta-L-rhamnose + NADPH + H+ (R02777, EC 1.1.1.133). Catalysed by dTDP-4-dehydrorhamnose reductase: rfbD (CCUG74246_01515).
  Sedoheptulose 7-phosphate <=> D-glycero-alpha-D-manno-Heptose 7-phosphate (R09769, EC 5.3.1.28). Catalysed by D-sedoheptulose 7-phosphate isomerase: gmhA.
  N-Acetylneuraminate => N-Acetyl-D-mannosamine. N-Acetylneuraminate <=> N-Acetyl-D-mannosamine + Pyruvate (R01811, EC 4.1.3.3). Catalysed by N-acetylneuraminate lyase: nanA (CCUG74246_03855).
  D-Glucose 1-phosphate <=> UDP-glucose. UTP + D-Glucose 1-phosphate <=> Diphosphate + UDP-glucose (R00289, EC 2.7.7.9). Catalysed by UTP--glucose-1-phosphate uridylyltransferase: galU (CCUG74246_04735).
  N-Acetyl-alpha-D-glucosamine 1-phosphate => UDP-N-acetyl-alpha-D-glucosamine. UTP + N-Acetyl-alpha-D-glucosamine 1-phosphate <=> Diphosphate + UDP-N-acetyl-alpha-D-glucosamine (R00416, EC 2.7.7.23). Catalysed by bifunctional UDP-N-acetylglucosamine pyrophosphorylase / glucosamine-1-phosphate N-acetyltransferase: glmU (CCUG74246_01905).

Name of this pathway: O-Antigen nucleotide sugar biosynthesis - Fusobacterium watanabei
KEGG pathway fwt00541
Class: Metabolism > Glycan biosynthesis and metabolism

Modules complete in this genome:
  CMP-KDO biosynthesis, ribulose-5P => CMP-KDO (M00063)
